stress > biotic > PR-proteins;stress > biotic;major CHO metabolism
Chlamydomonas reinhardtii, MapMan bin assignment (MapMan 3, JGI v5.5)

Parent bin: stress > biotic > PR-proteins;stress
Child terms with annotated genes: stress > biotic > PR-proteins;stress > biotic;major CHO metabolism > synthesis (1)

stress > biotic > PR-proteins;stress > biotic;major CHO metabolism > synthesis (1):
CHLRE_11g467672v5
